1853130.6 (emmamglass/ProbioticsAndWomensHealth): Steroid hormone biosynthesis
Organism: Pseudomonas silesiensis
19 reactions and 8 genes.
The model file names no subsystems; reactions are grouped by the subsystem or pathway that their identifiers have in BiGG, VMH, KEGG or MetaCyc, so a group may be only a fragment of its pathway.
The model names genes by KEGG entries, such as psil:PMA3_11580. These are probably homologs, not this organism's own genes.

1. 17beta,20alpha-hydroxysteroid dehydrogenase (rxn36715_c), EC 1.1.1.51, 1.1.1.62
   Estradiol + NAD ⇌ Estrone + NADH + H+  (cytosol)
   Genes: psil:PMA3_11580

2. 17beta,20alpha-hydroxysteroid dehydrogenase (rxn36714_c), EC 1.1.1.51, 1.1.1.62
   NADP + Estradiol ⇌ NADPH + H+ + Estrone  (cytosol)
   Genes: psil:PMA3_11580

3. 3-Alpha (17-Beta)-Hydroxysteroid Dehydrogenase (Nad+) (rxn31878_c), EC 1.1.1.239, 1.1.1.51, 1.1.1.63
   Testosterone + NAD ⇌ Androstenedione + NADH + H+  (cytosol)
   Genes: psil:PMA3_11580

4. Testosterone 17-Beta-Dehydrogenase (Nadp+) (rxn33213_c), EC 1.1.1.51, 1.1.1.64
   NADP + Testosterone ⇌ NADPH + H+ + Androstenedione  (cytosol)
   Genes: psil:PMA3_11580

5. 3Beta-Hydroxyandrost-5-En-17-One:Nad+ 3-Oxidoreductase/Delta5-Delta-4 Isomerase (rxn01337_c), EC 1.1.1.145, 5.3.3.1
   DHA + NAD ⇌ NADH + H+ + Androstenedione  (cytosol)
   Genes: goc:CXX93_03165 or thu:AC731_018315

6. 11-Deoxycortisol delta5-delat4-isomerase (rxn03317_c), EC 1.1.1.145, 5.3.3.1
   Cortodoxone + NADH + H+ ⇌ 17alpha,21-Dihydroxypregnenolone + NAD  (cytosol)
   Genes: goc:CXX93_03165 or thu:AC731_018315

7. Testosterone delta5-delat4-isomerase (rxn01809_c), EC 1.1.1.145, 5.3.3.1
   NADH + H+ + Testosterone ⇌ Androstenediol + NAD  (cytosol)
   Genes: goc:CXX93_03165 or thu:AC731_018315

8. Androst-5-ene-3beta,17beta-diol:NADP+ oxidoreductase (rxn02447_c), EC 1.1.1.51
   Androstenediol + NADP ⇌ DHA + NADPH + H+  (cytosol)
   Genes: psil:PMA3_11580

9. Androst-5-ene-3beta,17beta-diol:NAD+ oxidoreductase (rxn02446_c), EC 1.1.1.51
   NAD + Androstenediol ⇌ NADH + H+ + DHA  (cytosol)
   Genes: psil:PMA3_11580

10. 16alpha-Hydroxyandrost-4-ene-3,17-dione delta5-delat4-isomerase (rxn03198_c), EC 1.1.1.145, 5.3.3.1
   4-Androsten-16alpha-ol-3,17-dione + NADH + H+ ⇌ 16alpha-Hydroxydehydroepiandrosterone + NAD  (cytosol)
   Genes: goc:CXX93_03165 or thu:AC731_018315

11. Pregnenolone:NAD+ 3-oxidoreductase (rxn01586_c), EC 1.1.1.145, 5.3.3.1
   Pregnenolone + NAD ⇌ Progesterone + NADH + H+  (cytosol)
   Genes: goc:CXX93_03165 or thu:AC731_018315

12. Cortisol delta5-delat4-isomerase (rxn02038_c), EC 1.1.1.145, 5.3.3.1
   Cortisol + NADH + H+ ⇌ 11beta,17alpha,21-Trihydroxypregnenolone + NAD  (cytosol)
   Genes: goc:CXX93_03165 or thu:AC731_018315

13. 21-Hydroxypregnenolone:NAD+ 3-oxidoreductase (rxn02905_c), EC 1.1.1.145, 5.3.3.1
   21-Hydroxypregnenolone + NAD ⇌ DOC + NADH + H+  (cytosol)
   Genes: goc:CXX93_03165 or thu:AC731_018315

14. 17alpha-Hydroxypregnenolone:NAD+ 3-oxidoreductase (rxn02385_c), EC 1.1.1.145, 5.3.3.1
   17alpha-Hydroxypregnenolone + NAD ⇌ 17alpha-Hydroxyprogesterone + NADH + H+  (cytosol)
   Genes: goc:CXX93_03165 or thu:AC731_018315

15. Estrone 3-sulfate sulfohydrolase (rxn02798_c), EC 3.1.6.1, 3.1.6.2
   Estrone 3-sulfate + H2O → Sulfate + H+ + Estrone  (cytosol)
   Genes: vir:X953_15095 or pcay:FRD00_07775 or sus:Acid_7475

16. Cortol:NAD+ oxidoreductase (rxn03304_c), EC 1.1.1.53
   Cortol + NAD ⇌ Urocortisol + NADH + H+  (cytosol)
   Genes: auh:AWM75_00685 or bja:bll0026

17. Cortolone:NAD+ oxidoreductase (rxn03301_c), EC 1.1.1.53
   Cortolone + NAD ⇌ Urocortisone + NADH + H+  (cytosol)
   Genes: auh:AWM75_00685 or bja:bll0026

18. 3Alpha,20Alpha,21-Trihydroxy-5Beta-Pregnane-11-One:Nad+ Oxidoreductase (rxn03313_c), EC 1.1.1.53
   3alpha,20alpha,21-Trihydroxy-5beta-pregnane-11-one + NAD ⇌ 5beta-Pregnane-3alpha,21-diol-11,20-dione + NADH + H+  (cytosol)
   Genes: auh:AWM75_00685 or bja:bll0026

19. Pregnanediol:NAD+ oxidoreductase (rxn03316_c), EC 1.1.1.53
   Diol + NAD ⇌ 3alpha-Hydroxy-5beta-pregnane-20-one + NADH + H+  (cytosol)
   Genes: auh:AWM75_00685 or bja:bll0026